Pyruvate metabolism in Lachnospira pectinoschiza ERR1022352
Subsystem of AGORA2 Lachnospira pectinoschiza ERR1022352, a genome-scale metabolic model of Lachnospira pectinoschiza ERR1022352, version 2.01. It holds 13 reactions and 12 genes.
Reactions are grouped by the subsystem they have in other AGORA2 strains.

1. acetaldehyde dehydrogenase (acetylating), EC 1.2.1.10
   Acetaldehyde + Coenzyme A + Nicotinamide adenine dinucleotide <=> Acetyl-CoA + proton + Nicotinamide adenine dinucleotide - reduced  (cytoplasm)
   Genes: ERR1022352.contigs.RAST.CDS.1484
   MetaNetX MNXR353

2. Acetyl-CoA:carbon-dioxide ligase (ADP-forming), EC 6.4.1.2
   Acetyl-CoA + Carboxybiotin-carboxyl-carrier protein => Holocarboxylase (biotin covalent bound to Lys residue of apoC) + Malonyl-CoA  (cytoplasm)
   Genes: ERR1022352.contigs.RAST.CDS.1622 and (ERR1022352.contigs.RAST.CDS.2263 or ERR1022352.contigs.RAST.CDS.1622)
   MetaNetX MNXR48676

3. Pyruvate-flavodoxin oxidoreductase (EC 1.2.7.-), EC 1.2.7.1
   Acetyl-CoA + Carbon dioxide + Reduced ferredoxin <=> Coenzyme A + Oxidized ferredoxin + proton + Pyruvate  (cytoplasm)
   Genes: ERR1022352.contigs.RAST.CDS.1791
   MetaNetX MNXR84837

4. pyruvate formate lyase, EC 2.3.1.54
   Coenzyme A + Pyruvate => Acetyl-CoA + Formate  (cytoplasm)
   Genes: ERR1022352.contigs.RAST.CDS.1298 or ERR1022352.contigs.RAST.CDS.1473
   MetaNetX MNXR4175

5. phosphotransacetylase, EC 2.3.1.8
   Acetyl-CoA + hydrogenphosphate <=> Acetyl phosphate + Coenzyme A  (cytoplasm)
   Genes: ERR1022352.contigs.RAST.CDS.1133
   MetaNetX MNXR4502

6. acetate kinase, EC 2.7.2.1
   Acetate + ATP <=> Acetyl phosphate + ADP  (cytoplasm)
   Genes: ERR1022352.contigs.RAST.CDS.1132
   MetaNetX MNXR390

7. alcohol dehydrogenase (glycerol), EC 1.1.1.1
   D-Glyceraldehyde + proton + Nicotinamide adenine dinucleotide - reduced <=> Glycerol + Nicotinamide adenine dinucleotide  (cytoplasm)
   Genes: ERR1022352.contigs.RAST.CDS.1484
   MetaNetX MNXR68334

8. Hydroxyacylglutathione Hydrolase, EC 3.1.2.6
   Water + (R)-S-lactoylglutathionate(1-) => Reduced glutathione + proton + D-lactate  (cytoplasm)
   Genes: ERR1022352.contigs.RAST.CDS.2242
   Rhea 25248; KEGG R01736; MetaNetX MNXR100353

9. L-Lactate dehydrogenase, irreversible
   2 Ferricytochrome c + L-lactate => 2 Ferrocytochrome C + 2 proton + Pyruvate  (cytoplasm)
   Genes: ERR1022352.contigs.RAST.CDS.1412

10. L-Lactate dehydrogenase (ubiquinone), EC 1.1.2.3
   L-lactate + Ubiquinone-8 => Pyruvate + Ubiquinol-8  (cytoplasm)
   Genes: ERR1022352.contigs.RAST.CDS.1412
   MetaNetX MNXR55668

11. L-Lactate dehydrogenase (menaquinone), EC 1.1.2.3
   L-lactate + Menaquinone 8 => Menaquinol 8 + Pyruvate  (cytoplasm)
   Genes: ERR1022352.contigs.RAST.CDS.1412
   MetaNetX MNXR69304

12. Malic Enzyme (NADP), EC 1.1.1.40
   L-malate + Nicotinamide adenine dinucleotide phosphate => Carbon dioxide + Nicotinamide adenine dinucleotide phosphate - reduced + Pyruvate  (cytoplasm)
   Genes: ERR1022352.contigs.RAST.CDS.2377
   Rhea 18256; KEGG R00216; MetaNetX MNXR101443

13. Methylglyoxal Synthase, EC 4.2.3.3
   Dihydroxyacetone phosphate => methylglyoxal + hydrogenphosphate  (cytoplasm)
   Genes: ERR1022352.contigs.RAST.CDS.1061
   Rhea 17940; KEGG R01016; MetaNetX MNXR101551

Genes: ERR1022352.contigs.RAST.CDS.1484, ERR1022352.contigs.RAST.CDS.1622, ERR1022352.contigs.RAST.CDS.2263, ERR1022352.contigs.RAST.CDS.1132, ERR1022352.contigs.RAST.CDS.2242, ERR1022352.contigs.RAST.CDS.1412, ERR1022352.contigs.RAST.CDS.2377, ERR1022352.contigs.RAST.CDS.1061, ERR1022352.contigs.RAST.CDS.1298, ERR1022352.contigs.RAST.CDS.1473, ERR1022352.contigs.RAST.CDS.1791, ERR1022352.contigs.RAST.CDS.1133